Organism: Schrenkiella parvula
Source: MapMan bin assignment (PLAZA 5.0)

Component (1):
Sp1g16280

Component Tim8 (1):
Sp6g12920

Component Tim9 (1):
Sp2g01740

Component Tim10 (1):
Sp4g12260

Component Tim13 (1):
Sp5g30310

MapMan bin: Protein translocation > mitochondrion > inner mitochondrion membrane TIM22 insertion system
Identifier: 23.2.4
Parent bin: Protein translocation > mitochondrion
Child terms with annotated genes: Protein translocation > mitochondrion > inner mitochondrion membrane TIM22 insertion system > component Tim22 (1); Protein translocation > mitochondrion > inner mitochondrion membrane TIM22 insertion system > component Tim8 (1); Protein translocation > mitochondrion > inner mitochondrion membrane TIM22 insertion system > component Tim9 (1); Protein translocation > mitochondrion > inner mitochondrion membrane TIM22 insertion system > component Tim10 (1); Protein translocation > mitochondrion > inner mitochondrion membrane TIM22 insertion system > component Tim13 (1)
